Organism: Lactococcus fujiensis JCM 16395. Proteins placed by automatic annotation (unreviewed entries).

Sub-pathway: D-ribose 5-phosphate from D-ribulose 5-phosphate (non-oxidative stage)
Step 1 of 1: ribose-5-phosphate isomerase (EC 5.3.1.6). Genes: rpiA (RT41_GL001716, A0A2A5RKB0)
  aldehydo-D-ribose 5-phosphate = D-ribulose 5-phosphate [RHEA:14657]

Sub-pathway: D-ribulose 5-phosphate from D-glucose 6-phosphate (oxidative stage)
Step 1 of 3: glucose-6-phosphate dehydrogenase (NADP(+)) (EC 1.1.1.49); glucose-6-phosphate dehydrogenase [NAD(P)(+)] (EC 1.1.1.363). Genes: zwf (RT41_GL001727, A0A2A5RKA4)
  D-glucose 6-phosphate + NADP(+) = 6-phospho-D-glucono-1,5-lactone + NADPH + H(+) [RHEA:15841]
Step 3 of 3: phosphogluconate dehydrogenase (NADP(+)-dependent, decarboxylating) (EC 1.1.1.44). Genes: RT41_GL000030 (A0A2A5RPB4)
  6-phospho-D-gluconate + NADP(+) = D-ribulose 5-phosphate + CO2 + NADPH [RHEA:10116]

Pathway: pentose phosphate pathway (carbohydrate degradation) in Lactococcus fujiensis JCM 16395.
